Organism: Streptomyces scabiei 87.22. Proteins placed by automatic annotation (unreviewed entries).

Sub-pathway: chorismate from D-erythrose 4-phosphate and phosphoenolpyruvate
Step 1 of 7: 3-deoxy-7-phosphoheptulonate synthase (EC 2.5.1.54). Genes: aroH (SCAB_67661, C9YTX6), SCAB_12021 (C9Z6H9), SCAB_1981 (C9ZEF7)
  D-erythrose 4-phosphate + phosphoenolpyruvate + H2O = 7-phospho-2-dehydro-3-deoxy-D-arabino-heptonate + phosphate [RHEA:14717]
Step 2 of 7: 3-dehydroquinate synthase (EC 4.2.3.4). Genes: aroB (SCAB_75121, C9Z665)
  7-phospho-2-dehydro-3-deoxy-D-arabino-heptonate = 3-dehydroquinate + phosphate [RHEA:21968]
Step 3 of 7: 3-dehydroquinate dehydratase (EC 4.2.1.10). Genes: aroQ (SCAB_69501, C9YWU6)
  3-dehydroquinate = 3-dehydroshikimate + H2O [RHEA:21096]
Step 4 of 7: shikimate dehydrogenase (NADP(+)) (EC 1.1.1.25). Genes: aroE (SCAB_15781, C9ZBM5)
  shikimate + NADP(+) = 3-dehydroshikimate + NADPH + H(+) [RHEA:17737]
Step 5 of 7: shikimate kinase (EC 2.7.1.71). Genes: aroK (SCAB_75111, C9Z664)
  shikimate + ATP = 3-phosphoshikimate + ADP + H(+) [RHEA:13121]
Step 6 of 7: 3-phosphoshikimate 1-carboxyvinyltransferase (EC 2.5.1.19). Genes: aroA2 (SCAB_30421, C9ZAF2)
  3-phosphoshikimate + phosphoenolpyruvate = 5-O-(1-carboxyvinyl)-3-phosphoshikimate + phosphate [RHEA:21256]
Step 7 of 7: chorismate synthase (EC 4.2.3.5). Genes: aroC (SCAB_75101, C9Z663)
  5-O-(1-carboxyvinyl)-3-phosphoshikimate = chorismate + phosphate [RHEA:21020]

Pathway: chorismate biosynthesis (metabolic intermediate biosynthesis) in Streptomyces scabiei 87.22.
